AGORA2 Frisingicoccus caecimuris DSM 28559: Unassigned
Organism: Frisingicoccus caecimuris DSM 28559
4 reactions and 4 genes.

reaction | equation | compartment | EC | gene rule | PMID
OAADC: Oxaloacetate Decarboxylase | H+ + Oxaloacetate → CO2 + Pyruvate | cytosol | 1.1.1.38, 1.1.1.40, 4.1.1.-, 4.1.1.3 | Frisingicoccus_caecimuris_DSM_28559__.RAST.CDS.214 or Frisingicoccus_caecimuris_DSM_28559__.RAST.CDS.215 | -
r0339: ATP:(R)-Glycerate 3-Phosphotransferase Ec:2.7.1.31 | ATP + D-glycerate → 3-Phospho-D-glycerate + ADP + H+ | cytosol | 2.7.1.31 | Frisingicoccus_caecimuris_DSM_28559__.RAST.CDS.393 | -
r0422: Isocitrate:NADP+ Oxidoreductase (Decarboxylating) Ec:1.1.1.42 | Isocitrate + NADP+ ⇌ oxalatosuccinate(3-) + H+ + NADPH | cytosol | 1.1.1.42 | Frisingicoccus_caecimuris_DSM_28559__.RAST.CDS.240 | -
r0082: Oxalosuccinate:NADP+ Oxidoreductase (Decarboxylating) Ec:1.1.1.42 | oxalatosuccinate(3-) + H+ → 2-Oxoglutarate + CO2 | cytosol | 1.1.1.42 | Frisingicoccus_caecimuris_DSM_28559__.RAST.CDS.240 | -

Genes: Frisingicoccus_caecimuris_DSM_28559__.RAST.CDS.214, Frisingicoccus_caecimuris_DSM_28559__.RAST.CDS.215, Frisingicoccus_caecimuris_DSM_28559__.RAST.CDS.240, Frisingicoccus_caecimuris_DSM_28559__.RAST.CDS.393